Pathway: Glycosaminoglycan degradation - Caenorhabditis remanei (nematode)
KEGG pathway crq00531
Organism: Caenorhabditis remanei (nematode) (Eukaryotes > Animals > other Ecdysozoa > Nematodes)
Derived from the reference map by orthology, which does not show that the pathway is active here.
Class: Metabolism > Glycan biosynthesis and metabolism

Keratan sulfate degradation (module M00079, partly present):
1. Keratan sulfate => (Gal)2 (GlcNAc)2 (S)3. Reaction R07805. No gene is listed for this step.
2. (Gal)2 (GlcNAc)2 (S)3 => (Gal)2 (GlcNAc)2 (S)2. Reaction R07806. No gene is listed for this step.
3. (Gal)2 (GlcNAc)2 (S)2 => (Gal)1 (GlcNAc)2 (S)2. G01977 + H2O <=> G13073 + D-Galactose (R07807, EC 3.2.1.23). Catalysed by beta-galactosidase: GCK72_016664.
4. (Gal)1 (GlcNAc)2 (S)2 => (Gal)1 (GlcNAc)2 (S)1. Reaction R07808. No gene is listed for this step.
5. (Gal)1 (GlcNAc)2 (S)1 => (Gal)1 (GlcNAc)1 (S)1. G13074 + H2O <=> G01391 + N-Acetyl-D-glucosamine (R07809, EC 3.2.1.52). Catalysed by hexosaminidase: GCK72_023979.
- Alternative to steps 4-5: (Gal)1 (GlcNAc)2 (S)2 => (Gal)1 (GlcNAc)1 (S)1. G13073 + H2O <=> G01391 + N-Acetyl-D-glucosamine 6-sulfate (R07810, EC 3.2.1.52). Catalysed by hexosaminidase: GCK72_023979.

Further reactions:
- (GlcA)2 (GlcNAc)2 (S)2 => (GlcA)2 (GlcNAc)1 (S)2. G13038 + H2O <=> G13039 + N-Acetyl-D-glucosamine (R07816, EC 3.2.1.50). Catalysed by alpha-N-acetylglucosaminidase: GCK72_005740.
- (GlcA)2 (GlcNAc)1 (S)1 => (GlcA)1 (GlcNAc)1 (S)1. G13040 + H2O <=> G09660 + D-Glucuronate (R07818, EC 3.2.1.31). Catalysed by beta-glucuronidase: GCK72_001488.
- (GlcA)2 (GlcNAc)2 => (GlcA)1 (GlcNAc)2. G00526 + H2O <=> G00711 + D-Glucuronate (R10830, EC 3.2.1.31). Catalysed by beta-glucuronidase: GCK72_001488.
